EMBL GEMs Staphylococcus condimenti DSM 11674: genome-scale metabolic model of Staphylococcus condimenti DSM 11674
Built automatically with CarveMe from the RefSeq genome (Machado et al. 2018, PMID 30192979).

The model has 1161 reactions, 861 metabolites and 692 genes. Metabolites by compartment: cytosol 640, extracellular space 127, periplasm 94.
The model file names no subsystems; reactions are grouped by the subsystem or pathway that their identifiers have in BiGG, VMH, KEGG or MetaCyc, so a group may be only a fragment of its pathway.

Subsystems (reactions, genes):
- Exchange and demand reactions: 129, 0
- Cofactor and Prosthetic Group Biosynthesis: 97, 95
- Nucleotide Salvage Pathway: 77, 35
- Glycerophospholipid metabolism: 76, 7
- Transport: 76, 104
- Transport, Inner Membrane: 66, 21
- Alternate Carbon Metabolism: 60, 50
- Cell Envelope Biosynthesis: 53, 26
- Transport, extracellular: 49, 47
- Membrane Lipid Metabolism: 35, 15
- Lipopolysaccharide Biosynthesis / Recycling: 28, 6
- Transport, Outer Membrane Porin: 22, 0
- Purine and Pyrimidine Biosynthesis: 21, 22
- Methionine Metabolism: 19, 12
- Tyrosine, Tryptophan, and Phenylalanine Metabolism: 19, 21
- Glycolysis / Gluconeogenesis: 19, 27
- Arginine and proline metabolism: 17, 16
- Histidine metabolism: 15, 14
- Oxidative Phosphorylation: 15, 23
- Valine, leucine, and isoleucine metabolism: 14, 8
- Inorganic Ion Transport and Metabolism: 14, 2
- Threonine and Lysine Metabolism: 13, 16
- Citric Acid Cycle: 10, 13
- Cysteine Metabolism: 10, 13
- Pyruvate metabolism: 9, 10
- Pentose phosphate pathway: 8, 7
- Reactions with no subsystem: 7, 5
- Amino acids and related molecules: 6, 3
- Butanoate metabolism: 6, 6
- Alanine and Aspartate Metabolism: 6, 6
- Sterol Biosynthesis: 6, 3
- Glycine and Serine Metabolism: 6, 7
- 4 hydroxyphenylacetate catabolism: 5, 1
- Nitrogen metabolism: 5, 4
- Fatty Acid Metabolism: 5, 0
- Transport, Outer Membrane: 4, 0
- Murein Recycling: 4, 1
- TCA cycle: 4, 6
- Amino Acid Metabolism: 4, 2
- Methylglyoxal Metabolism: 4, 3
- Folate Metabolism: 4, 3
- Anaplerotic Reactions: 4, 4
- NAD Metabolism: 4, 1
- Tyrosine metabolism: 3, 1
- Galactose metabolism: 3, 4
- Fatty Acid Degradation: 3, 2
- Other Amino Acid Metabolism: 3, 2
- Purine metabolism: 3, 3
- Pyrimidine metabolism: 3, 3
- Fatty acid activation: 3, 2
- Glutamate metabolism: 3, 5
- Glyoxylate Metabolism: 3, 3
- Vitamins and Cofactor Biosynthesis: 3, 1
- Fatty acid synthesis: 3, 2
- Murein Biosynthesis: 3, 5
- Valine, leucine and isoleucine degradation: 3, 3
- Nucleotides and nucleic acids: 2, 2
- Nucleotides: 2, 2
- Coenzymes and prosthetic groups: 2, 1
- Glycerolipid metabolism: 2, 2
- Sulfur metabolism: 2, 1
- Glycine, serine and threonine metabolism: 2, 3
- Starch and sucrose metabolism: 2, 2
- Lipid & Cell Wall Metabolism: 2, 1
- Nucleotide Metabolism: 2, 2
- Riboflavin metabolism: 2, 3
- Polyprenyl Metabolism: 2, 1
- Phosphate and sulfur: 2, 3
- Biomass and maintenance functions: 2, 3
- Respiration: 2, 2
- Benzoate degradation: 1, 1
- Carbohydrate Metabolism: 1, 1
- Vitamins & Cofactor Biosynthesis: 1, 1
- Pyruvate Met: 1, 1
- Stickland Reaction: 1, 1
- ARG transport: 1, 1
- Alternate Carbon and Nitrogen source, Amines and Polyamines Metabolism: 1, 1
- Cellulose Metabolism: 1, 0
- Phenylacetyl-CoA pathway: 1, 0
- Methane metabolism: 1, 2
- Energy Metabolism: 1, 0
- Membrane bioenergetics: 1, 1
- Carbohydrates and related molecules: 1, 0
- Respiratory chain: 1, 0
- One carbon pool by folate: 1, 2
- Glyoxylate and dicarboxylate metabolism: 1, 1
- Glutathione metabolism: 1, 1
- Putative Transporters: 1, 0
- Lipids: 1, 2
- Fatty acid elongation: 1, 2
- ATP-driven transport: 1, 2
- Inositol phosphate metabolism: 1, 0
- Wood Ljungadhl Pathway: 1, 0
- Nicotinate and nicotinamide metabolism: 1, 1
- Nitrite metabolism: 1, 1
- ORN transport: 1, 3
- Phenylalanine metabolism: 1, 0
- Central Metabolism: 1, 1
- Raffinose Metabolism: 1, 1
- Glycogen and sucrose metabolism: 1, 0
- Alanine, aspartate and glutamate metabolism: 1, 0
- Oxidoreduction of electron transfer metabolites: 1, 1
- FUM transport: 1, 1
- Cofactor and Prosthetic Group Metabolism: 1, 4
- Glycine, serine, alanine, and threonine metabolism: 1, 1
- Thiamine metabolism: 1, 1
- Tryptophan metabolism: 1, 2
- Aminosugar metabolism: 1, 1
- UREA CYCLE: 1, 7

Biomass reaction Biomass reaction: 0.000215957 10-Formyltetrahydrofolate + 0.497466 L-Alanine + 0.000215957 S-Adenosyl-L-methionine + 0.286451 L-Arginine + 0.233442 L-Asparagine + 0.233442 L-Aspartate + 52.4155 ATP + 0.00504062 Calcium + 0.00504062 Chloride + 0.000557809 Coenzyme A + 9.68419e-05 Co2+ + 0.129292 CTP + 0.000686609 Cu2+ + 0.0886878 L-Cysteine + 0.0253397 DATP + 0.0261638 DCTP + 0.0261638 DGTP + 0.0253397 DTTP + 0.000215957 Flavin adenine dinucleotide oxidized + 0.00650293 Fe2+ + 0.00756142 Fe3+ + 0.254849 L-Glutamine + 0.254849 L-Glutamate + 0.59329 Glycine + 0.208303 GTP + 47.0666 H2O + 0.0917461 L-Histidine + 0.281354 L-Isoleucine + 0.189029 Potassium + 0.436303 L-Leucine + 0.332324 L-Lysine + 0.148832 L-Methionine + 0.00840103 Magnesium + 0.000215957 5,10-Methylenetetrahydrofolate + 0.000669178 Mn2+ + 9.68419e-05 Menaquinol 8 + 0.00177318 Nicotinamide adenine dinucleotide + 0.000432883 Nicotinamide adenine dinucleotide phosphate + 0.179414 L-Phenylalanine + 0.214074 L-Proline + 0.000215957 Pyridoxal 5'-phosphate + 0.000215957 Riboflavin + 0.208977 L-Serine + 0.004201 Sulfate + 0.000215957 5,6,7,8-Tetrahydrofolate + 0.000215957 Thiamine diphosphate + 0.245675 L-Threonine + 0.0550478 L-Tryptophan + 0.133541 L-Tyrosine + 0.0968419 Undecaprenyl-diphospho-N-acetylmuramoyl-(N-acetylglucosamine)-L-ala-D-glu-meso-2,6-diaminopimeloyl-D-ala-D-ala + 0.139553 UTP + 0.409798 L-Valine + 0.000330231 Zinc => 52.2462 ADP + 52.2462 H+ + 52.242 Phosphate + 0.749462 Diphosphate